Organism: Leishmania donovani. Proteins placed by automatic annotation (unreviewed entries).

Sub-pathway: isopentenyl diphosphate from (R)-mevalonate
Step 1 of 3: mevalonate kinase (EC 2.7.1.36). Genes: LdCL_310011300 (A0A3S7X459)
  (R)-mevalonate + ATP = (R)-5-phosphomevalonate + ADP + H(+) [RHEA:17065]

Not placed at a step:
Other members. Genes: LdCL_150020400 (A0A3S7WTM8)

Pathway: isopentenyl diphosphate biosynthesis via mevalonate pathway (isoprenoid biosynthesis) in Leishmania donovani.
